AMP biosynthesis via de novo pathway in Pseudomonas floridensis

Class: Purine metabolism. Proteins placed by automatic annotation (unreviewed entries).

Sub-pathway: AMP from IMP
Step 1 of 2: adenylosuccinate synthase (EC 6.3.4.4). Genes: purA (BZK31_01650, A0A1X0NC35)
  IMP + L-aspartate + GTP = N(6)-(1,2-dicarboxyethyl)-AMP + GDP + phosphate + 2 H(+) [RHEA:15753]
Step 2 of 2: adenylosuccinate lyase (EC 4.3.2.2). Genes: BZK31_03795 (A0A1X0NAZ1)
  (2S)-2-[5-amino-1-(5-phospho-beta-D-ribosyl)imidazole-4-carboxamido]succinate = 5-amino-1-(5-phospho-beta-D-ribosyl)imidazole-4-carboxamide + fumarate [RHEA:23920]
  N(6)-(1,2-dicarboxyethyl)-AMP = fumarate + AMP [RHEA:16853]
